Organism: Glycomyces albidus. Proteins placed by automatic annotation (unreviewed entries).

Sub-pathway: L-homoserine from L-aspartate
Step 1 of 3: aspartate kinase (EC 2.7.2.4). Genes: GFD30_20680 (A0A6L5GE36)
  L-aspartate + ATP = 4-phospho-L-aspartate + ADP [RHEA:23776]
Step 2 of 3: aspartate-semialdehyde dehydrogenase (EC 1.2.1.11). Genes: GFD30_20685 (A0A6L5GEX2)
  L-aspartate 4-semialdehyde + phosphate + NADP(+) = 4-phospho-L-aspartate + NADPH + H(+) [RHEA:24284]
Step 3 of 3: homoserine dehydrogenase (EC 1.1.1.3). Genes: GFD30_05025 (A0A6L5G5N4)
  L-homoserine + NAD(+) = L-aspartate 4-semialdehyde + NADH + H(+) [RHEA:15757]
  L-homoserine + NADP(+) = L-aspartate 4-semialdehyde + NADPH + H(+) [RHEA:15761]

Sub-pathway: L-methionine from L-homocysteine (MetH route)
Step 1 of 1: methionine synthase (EC 2.1.1.13). Genes: metH (GFD30_23710, A0A6L5GGP3)
  (6S)-5-methyl-5,6,7,8-tetrahydrofolate + L-homocysteine = (6S)-5,6,7,8-tetrahydrofolate + L-methionine [RHEA:11172]

Not placed at a step:
Other members. Genes: metE (GFD30_16255, A0A6L5GBR1)

Pathway: L-methionine biosynthesis via de novo pathway (amino-acid biosynthesis) in Glycomyces albidus.
